Organism: Handroanthus impetiginosus. Proteins placed by automatic annotation (unreviewed entries).

Sub-pathway: 3,4',5-trihydroxystilbene from trans-4-coumarate
Step 1 of 2: 4-coumarate--CoA ligase (EC 6.2.1.12). Genes: CDL12_27282 (A0A2G9G4H4), CDL12_26067 (A0A2G9G801), CDL12_21939 (A0A2G9GJY8)
  (E)-4-coumarate + ATP + CoA = (E)-4-coumaroyl-CoA + AMP + diphosphate [RHEA:19641]

Not placed at a step:
Member: long-chain-fatty-acid--CoA ligase (EC 6.2.1.3). Genes: CDL12_18213 (A0A2G9GV98), CDL12_18211 (A0A2G9GVH0), CDL12_17188 (A0A2G9GY70), CDL12_15017 (A0A2G9H4C1), CDL12_13590 (A0A2G9H8F7), CDL12_13442 (A0A2G9H8X8), CDL12_11802 (A0A2G9HDE3), CDL12_11181 (A0A2G9HF58), CDL12_06951 (A0A2G9HST7), CDL12_03232 (A0A2G9I2S0), CDL12_01603 (A0A2G9I7E0)
  a long-chain fatty acid + ATP + CoA = a long-chain fatty acyl-CoA + AMP + diphosphate [RHEA:15421]
Member: acetate--CoA ligase (EC 6.2.1.1). Genes: CDL12_03055 (A0A2G9I3A6)
  acetate + ATP + CoA = acetyl-CoA + AMP + diphosphate [RHEA:23176]
Other members. Genes: CDL12_28999 (A0A2G9G007), CDL12_26416 (A0A2G9G6Z3), CDL12_25068 (A0A2G9GBQ4), CDL12_24343 (A0A2G9GCX0), CDL12_23925 (A0A2G9GE41), CDL12_23048 (A0A2G9GGJ1), CDL12_22808 (A0A2G9GH86), CDL12_22922 (A0A2G9GHP4), CDL12_18212 (A0A2G9GV97), CDL12_17805 (A0A2G9GWE8), CDL12_16049 (A0A2G9H1F1), CDL12_14824 (A0A2G9H4W6), CDL12_14823 (A0A2G9H4X0), CDL12_13688 (A0A2G9H844), CDL12_13592 (A0A2G9H8E3), CDL12_13591 (A0A2G9H918), CDL12_11686 (A0A2G9HDQ1), CDL12_11687 (A0A2G9HDU6), CDL12_11476 (A0A2G9HEC3), CDL12_11295 (A0A2G9HET7), CDL12_10153 (A0A2G9HHZ6), CDL12_09495 (A0A2G9HJZ2), CDL12_06303 (A0A2G9HU12), CDL12_04598 (A0A2G9HYV4), CDL12_02826 (A0A2G9I3Y2), CDL12_02678 (A0A2G9I493), CDL12_01132 (A0A2G9I8N5), CDL12_00731 (A0A2G9I9U5)

Pathway: 3,4',5-trihydroxystilbene biosynthesis (phytoalexin biosynthesis) in Handroanthus impetiginosus.
